# Cell cycle organisation > mitosis and meiosis > meiotic recombination > meiotic crossover > RTR Holliday junction dissolution complex > helicase component RecQ4A

Organism: Davidia involucrata
Source: MapMan bin assignment (PLAZA 5.0)

Genes assigned to this bin (2):
- Dinv24306
- Dinv19386

Identifier: 13.3.5.5.3.1
Parent bin: Cell cycle organisation > mitosis and meiosis > meiotic recombination > meiotic crossover > RTR Holliday junction dissolution complex
